Peptidoglycan biosynthesis - Pseudomonadaceae bacterium T75
KEGG pathway pbau00550
Organism: Pseudomonadaceae bacterium T75 (Prokaryotes > Bacteria > other Gammaproteobacteria > unclassified Pseudomonadaceae)
Projected from a reference pathway through KEGG orthologs, so not all of it need apply to this organism.
Class: Metabolism > Glycan biosynthesis and metabolism

## Reactions
  UDP-N-acetyl-alpha-D-glucosamine => UDP-N-acetyl-3-(1-carboxyvinyl)-D-glucosamine. Phosphoenolpyruvate + UDP-N-acetyl-alpha-D-glucosamine <=> UDP-N-acetyl-3-(1-carboxyvinyl)-D-glucosamine + Orthophosphate (R00660, EC 2.5.1.7). Catalysed by UDP-N-acetylglucosamine 1-carboxyvinyltransferase: murA (OS670_08695).
  UDP-N-acetyl-3-(1-carboxyvinyl)-D-glucosamine => UDP-N-acetylmuramate. UDP-N-acetylmuramate + NAD+ <=> UDP-N-acetyl-3-(1-carboxyvinyl)-D-glucosamine + NADH + H+ (R03191, EC 1.3.1.98). Catalysed by UDP-N-acetylmuramate dehydrogenase: murB (OS670_19365).
  UDP-N-acetylmuramate => UDP-N-acetylmuramoyl-L-alanine. ATP + UDP-N-acetylmuramate + L-Alanine <=> ADP + Orthophosphate + UDP-N-acetylmuramoyl-L-alanine (R03193, EC 6.3.2.8). Catalysed by UDP-N-acetylmuramate--alanine ligase: murC (OS670_08435).
  UDP-N-acetylmuramoyl-L-alanine => UDP-N-acetylmuramoyl-L-alanyl-D-glutamate. ATP + UDP-N-acetylmuramoyl-L-alanine + D-Glutamate <=> ADP + Orthophosphate + UDP-N-acetylmuramoyl-L-alanyl-D-glutamate (R02783, EC 6.3.2.9). Catalysed by UDP-N-acetylmuramoylalanine--D-glutamate ligase: murD (OS670_08450).
  UDP-N-acetylmuramoyl-L-alanyl-gamma-D-glutamyl-L-lysine + D-Alanyl-D-alanine => UDPMurNAc(oyl-L-Ala-D-gamma-Glu-L-Lys-D-Ala-D-Ala). ATP + UDP-N-acetylmuramoyl-L-alanyl-gamma-D-glutamyl-L-lysine + D-Alanyl-D-alanine <=> ADP + Orthophosphate + UDPMurNAc(oyl-L-Ala-D-gamma-Glu-L-Lys-D-Ala-D-Ala) (R04573, EC 6.3.2.10). Catalysed by UDP-N-acetylmuramoyl-tripeptide--D-alanyl-D-alanine ligase: OS670_08460.
  UDPMurNAc(oyl-L-Ala-D-gamma-Glu-L-Lys-D-Ala-D-Ala) + di-trans,poly-cis-Undecaprenyl phosphate => MurAc(oyl-L-Ala-D-gamma-Glu-L-Lys-D-Ala-D-Ala)-diphospho-undecaprenol. UDPMurNAc(oyl-L-Ala-D-gamma-Glu-L-Lys-D-Ala-D-Ala) + di-trans,poly-cis-Undecaprenyl phosphate <=> UMP + MurAc(oyl-L-Ala-D-gamma-Glu-L-Lys-D-Ala-D-Ala)-diphospho-undecaprenol (R05629, EC 2.7.8.13). Catalysed by phospho-N-acetylmuramoyl-pentapeptide-transferase: mraY (OS670_08455).
  MurAc(oyl-L-Ala-D-gamma-Glu-L-Lys-D-Ala-D-Ala)-diphospho-undecaprenol => Undecaprenyl-diphospho-N-acetylmuramoyl-(N-acetylglucosamine)-L-alanyl-gamma-D-glutamyl-L-lysyl-D-alanyl-D-alanine. MurAc(oyl-L-Ala-D-gamma-Glu-L-Lys-D-Ala-D-Ala)-diphospho-undecaprenol + UDP-N-acetyl-alpha-D-glucosamine <=> Undecaprenyl-diphospho-N-acetylmuramoyl-(N-acetylglucosamine)-L-alanyl-gamma-D-glutamyl-L-lysyl-D-alanyl-D-alanine + UDP (R05662, EC 2.4.1.227). Catalysed by UDP-N-acetylglucosamine--N-acetylmuramyl-(pentapeptide) pyrophosphoryl-undecaprenol N-acetylglucosamine transferase: murG (OS670_08440).
  UDP-N-acetylmuramoyl-L-alanyl-D-glutamate => UDP-N-acetylmuramoyl-L-alanyl-gamma-D-glutamyl-meso-2,6-diaminopimelate. ATP + UDP-N-acetylmuramoyl-L-alanyl-D-glutamate + meso-2,6-Diaminoheptanedioate <=> ADP + Orthophosphate + UDP-N-acetylmuramoyl-L-alanyl-gamma-D-glutamyl-meso-2,6-diaminopimelate (R02788, EC 6.3.2.13). Catalysed by UDP-N-acetylmuramoyl-L-alanyl-D-glutamate--2,6-diaminopimelate ligase: OS670_08465.
  UDP-N-acetylmuramoyl-L-alanyl-gamma-D-glutamyl-meso-2,6-diaminopimelate + D-Alanyl-D-alanine => UDP-N-acetylmuramoyl-L-alanyl-D-glutamyl-6-carboxy-L-lysyl-D-alanyl-D-alanine. ATP + UDP-N-acetylmuramoyl-L-alanyl-gamma-D-glutamyl-meso-2,6-diaminopimelate + D-Alanyl-D-alanine <=> ADP + Orthophosphate + UDP-N-acetylmuramoyl-L-alanyl-D-glutamyl-6-carboxy-L-lysyl-D-alanyl-D-alanine (R04617, EC 6.3.2.10). Catalysed by UDP-N-acetylmuramoyl-tripeptide--D-alanyl-D-alanine ligase: OS670_08460.
  UDP-N-acetylmuramoyl-L-alanyl-D-glutamyl-6-carboxy-L-lysyl-D-alanyl-D-alanine + di-trans,poly-cis-Undecaprenyl phosphate => Undecaprenyl-diphospho-N-acetylmuramoyl-L-alanyl-D-glutamyl-meso-2,6-diaminopimeloyl-D-alanyl-D-alanine. UDP-N-acetylmuramoyl-L-alanyl-D-glutamyl-6-carboxy-L-lysyl-D-alanyl-D-alanine + di-trans,poly-cis-Undecaprenyl phosphate <=> UMP + Undecaprenyl-diphospho-N-acetylmuramoyl-L-alanyl-D-glutamyl-meso-2,6-diaminopimeloyl-D-alanyl-D-alanine (R05630, EC 2.7.8.13). Catalysed by phospho-N-acetylmuramoyl-pentapeptide-transferase: mraY.
  Undecaprenyl-diphospho-N-acetylmuramoyl-L-alanyl-D-glutamyl-meso-2,6-diaminopimeloyl-D-alanyl-D-alanine => Undecaprenyl-diphospho-N-acetylmuramoyl-(N-acetylglucosamine)-L-alanyl-D-glutamyl-meso-2,6-diaminopimeloyl-D-alanyl-D-alanine. Undecaprenyl-diphospho-N-acetylmuramoyl-L-alanyl-D-glutamyl-meso-2,6-diaminopimeloyl-D-alanyl-D-alanine + UDP-N-acetyl-alpha-D-glucosamine <=> Undecaprenyl-diphospho-N-acetylmuramoyl-(N-acetylglucosamine)-L-alanyl-D-glutamyl-meso-2,6-diaminopimeloyl-D-alanyl-D-alanine + UDP (R05032, EC 2.4.1.227). Catalysed by UDP-N-acetylglucosamine--N-acetylmuramyl-(pentapeptide) pyrophosphoryl-undecaprenol N-acetylglucosamine transferase: murG.
  UDP-N-acetyl-3-(1-carboxyvinyl)-D-glucosamine => UDP-N-acetylmuramate. UDP-N-acetylmuramate + NADP+ <=> UDP-N-acetyl-3-(1-carboxyvinyl)-D-glucosamine + NADPH + H+ (R03192, EC 1.3.1.98). Catalysed by UDP-N-acetylmuramate dehydrogenase: murB.
  D-Alanine <=> D-Alanyl-D-alanine. ATP + 2 D-Alanine <=> ADP + Orthophosphate + D-Alanyl-D-alanine (R01150, EC 6.3.2.4). Catalysed by D-alanine-D-alanine ligase: OS670_08430.
  trans,trans-Farnesyl diphosphate => di-trans,poly-cis-Undecaprenyl diphosphate. trans,trans-Farnesyl diphosphate + 8 Isopentenyl diphosphate <=> di-trans,poly-cis-Undecaprenyl diphosphate + 8 Diphosphate (R06447, EC 2.5.1.31). Catalysed by undecaprenyl diphosphate synthase: uppS (OS670_18560).
  di-trans,poly-cis-Undecaprenyl diphosphate => di-trans,poly-cis-Undecaprenyl phosphate. di-trans,poly-cis-Undecaprenyl diphosphate + H2O <=> di-trans,poly-cis-Undecaprenyl phosphate + Orthophosphate (R05627, EC 3.6.1.27). Catalysed by undecaprenyl-diphosphatase: OS670_02020.

## Other genes on the map
  mtgA (OS670_11090): monofunctional biosynthetic peptidoglycan transglycosylase [K03814; EC 2.4.99.28]
  OS670_09945: penicillin-binding protein 1A [K05366; EC 2.4.99.28, 3.4.16.4]
  mrcB (OS670_08115): penicillin-binding protein 1B [K05365; EC 2.4.99.28, 3.4.16.4]
  ftsW (OS670_08445): putative lipid II flippase FtsW [K03588; EC 2.4.99.28]
  rodA (OS670_15005): rod shape-determining protein RodA [K05837; EC 2.4.99.28]
  mrdA (OS670_15000): penicillin-binding protein 2 [K05515; EC 3.4.16.4]
  OS670_08470: penicillin-binding transpeptidase domain-containing protein [K03587; EC 3.4.16.4]
  OS670_15020: D-alanyl-D-alanine carboxypeptidase [K07258; EC 3.4.16.4]
  dacB (OS670_01315): D-alanyl-D-alanine carboxypeptidase/D-alanyl-D-alanine-endopeptidase [K07259; EC 3.4.16.4, 3.4.21.-]
